# Novobiocin biosynthesis - Cellulomonas flavigena
KEGG pathway cfl00401
Organism: Cellulomonas flavigena (Prokaryotes > Bacteria > Actinomycetota > Cellulomonas)
Derived from the reference map by orthology, which does not show that the pathway is active here.
Class: Metabolism > Biosynthesis of other secondary metabolites

[Reactions]
- L-Tyrosine <=> 3-(4-Hydroxyphenyl)pyruvate. L-Tyrosine + 2-Oxoglutarate <=> 3-(4-Hydroxyphenyl)pyruvate + L-Glutamate (R00734, EC 2.6.1.1, 2.6.1.9). Catalysed by aspartate aminotransferase: Cfla_2679; histidinol-phosphate aminotransferase: Cfla_1613, Cfla_3395.
- Prephenate => 3-(4-Hydroxyphenyl)pyruvate. Prephenate + NAD+ <=> 3-(4-Hydroxyphenyl)pyruvate + CO2 + NADH + H+ (R01728, EC 1.3.1.12). Catalysed by prephenate dehydrogenase: Cfla_1927.
